MapMan bin: Protein biosynthesis > ribosome biogenesis > large ribosomal subunit (LSU) > LSU proteome > component eL42
Species: Glycine max
Database: MapMan bin assignment (MapMan store resource 533)
Identifier: 17.1.2.1.44
Parent bin: Protein biosynthesis > ribosome biogenesis > large ribosomal subunit (LSU) > LSU proteome

Genes assigned to this bin (4):
- LOC100305488 (putative 60S ribosomal protein L36a)
- LOC100789419 (60S ribosomal protein L44)
- LOC100789948 (60S ribosomal protein L44)
- LOC100795041 (60S ribosomal protein L44)
